Organism: Sorghum bicolor
Source: MapMan bin assignment (PLAZA 5.0)

Genes assigned to this bin (10):
LOC110434887, LOC8059936, LOC8077427, LOC8082557, LOC8082558, LOC8082559, LOC8155357, LOC8155383, LOC8155667, LOC8155693

MapMan bin: Carbohydrate metabolism > sucrose metabolism > degradation > invertase activities > acid beta-fructofuranosidase (CWIN)
Identifier: 3.1.4.1.1
Parent bin: Carbohydrate metabolism > sucrose metabolism > degradation > invertase activities
